D-erythroascorbate biosynthesis in Sporisorium scitamineum

Class: Cofactor biosynthesis. Proteins placed by automatic annotation (unreviewed entries).

Other members. Genes: SSCI84170.1 (A0A0F7S514)
